IgSF CAM signaling - Eupeodes corollae
KEGG pathway ecoe04517
Organism: Eupeodes corollae (Eukaryotes > Animals > Insects > Diptera)
Derived from the reference map by orthology, which does not show that the pathway is active here.

Interactions and regulation (reference wiring, genes placed by orthology)
129947505 [NRCAM]/129947506 [NRCAM] binds 129947505 [NRCAM]/129947506 [NRCAM].
129947505 [NRCAM]/129947506 [NRCAM] activates PlexA and 129946008 [ANK2]/129953386 [ANK2].
129946008 [ANK2]/129953386 [ANK2] binds kst/beta-Spec/alpha-Spec.
Fak activates Src64B.
Src64B activates Rho1.
NetA/129945602 [NTN1] binds unc-5.
unc-5 activates csw.
Src64B activates unc-5 by phosphorylation.
Fak activates unc-5 by phosphorylation.
Pak/Pak3 activates Cdc42 and Mtl group (Mtl, RhoL, Rac2, 129953258 [RAC1]).
sl activates D-myo-Inositol 1,4,5-trisphosphate.
cno activates Rap1.
sli binds robo1.
robo1 activates Abl.
robo1 inhibits Akt.
Abl inhibits arm by phosphorylation.
Akt inhibits sgg by phosphorylation.
sgg inhibits arm by phosphorylation.
Magi activates Rap1.
The complex of WASp + Pak/Pak3/mbt activates 129938718 [ACTB_G1] group (129938718 [ACTB_G1], 129944206 [ACTB_G1], 129948255 [ACTB_G1], 129949306 [ACTB_G1], 129952560 [ACTB_G1]).
cora binds alpha-Spec.
Cdc42 activates IRSp53.
IRSp53 indirectly activates 129938718 [ACTB_G1] group.
Pax inhibits Arf51F.
Arf51F activates Mtl group.
Lar binds Lar.
Lar activates Liprin-alpha and CASK.
Liprin-alpha activates Grip.
kek3 binds Lar.
sns binds sns and rst/kirre.
rst/kirre activates pyd, dock, the complex of baz + par-6 + aPKC and CASK.
dock indirectly activates WASp.
WASp indirectly activates Arpc5 group (Arpc5, Arpc4, Arpc3A, Arpc1, Arp3, Arp2, Arpc2).
Arpc5 group activates 129938718 [ACTB_G1] group.
pyd indirectly activates Magi.
Magi activates 129938718 [ACTB_G1] group.
sns activates pyd, dock and the complex of baz + par-6 + aPKC.
rst/kirre binds sns and rst/kirre.
Rho1 group (Rho1, Mtl, RhoL, Rac2, 129953258 [RAC1]) indirectly activates Fak, Pax and 129954200 [MYLK].
Rho1 group activates Actn.
Actn binds 129938718 [ACTB_G1] group.
inaC/129942947 [PRKCA] indirectly activates 129938465 [P38], bsk and rl.
Dok indirectly activates vap.
cno activates Actn, CAP, Vinc and Cdc42.
Actn activates 129938718 [ACTB_G1] group.
CAP activates 129938718 [ACTB_G1] group.
Vinc activates 129938718 [ACTB_G1] group.
CASK indirectly activates 129938718 [ACTB_G1] group.
vari indirectly activates 129938718 [ACTB_G1] group.
sl indirectly activates Calcium cation.
sl indirectly activates rl.
cora indirectly activates 129938718 [ACTB_G1] group.
drk indirectly activates Pi3K92E.
Pi3K92E indirectly activates Akt.
Vav indirectly activates sl.
Pi3K92E indirectly activates Pdk1.
Pdk1 indirectly activates Akt.

Genes
129947505: neuroglian-like isoform X1 [K06756]
129947506: neuroglian-like [K06756]
129946008: ankyrin-3-like [K09255]
129953386: ankyrin-3 isoform X1 [K09255]
alpha-Spec (129944569): spectrin alpha chain isoform X1 [K06114]
kst (129945933): spectrin beta chain, non-erythrocytic 5 isoform X1 [K06115]
beta-Spec (129946136): spectrin beta chain isoform X1 [K06115]
129938718: actin, indirect flight muscle [K05692]
129944206: actin-5, muscle-specific [K05692]
129948255: actin-5C [K05692]
129949306: actin, muscle [K05692]
129952560: actin-87E [K05692]
PlexA (129953299): plexin-A4 isoform X1 [K06820]
129940097: tubulin alpha chain-like [K07374]
129941055: tubulin alpha chain-like isoform X1 [K07374]
129942719: tubulin alpha-1C chain-like [K07374]
alphaTub67C (129947688): tubulin alpha-8 chain [K07374]
129951080: tubulin alpha-1 chain [K07374]
129953935: tubulin alpha-2 chain [K07374]
betaTub60D (129939488): tubulin beta-3 chain [K07375]
betaTub97EF (129943014): tubulin beta chain [K07375]
betaTub65B (129945895): beta-Tubulin at 65B [K07375]
129948859: tubulin beta-1 chain [K07375]
129953810: tubulin beta-2 chain [K07375]
Cad96Ca (129940811): tyrosine kinase receptor Cad96Ca [K04362; EC 2.7.10.1]
cora (129951686): protein 4.1 homolog isoform X1 [K23961]
Fas2 (129947449): fasciclin-2 isoform X1 [K06491]
Appl (129943398): amyloid-beta-like protein isoform X1 [K04520]
Nrx-IV (129944338): neurexin-4 isoform X1 [K07380]
shaker (129948548): potassium voltage-gated channel protein Shaker isoform X1 [K04874]
129944606: dynein light chain 1, cytoplasmic [K10418]
129945602: netrin-B [K06843]
NetA (129946199): netrin-B isoform X1 [K06843]
Fak (129950638): focal adhesion kinase 1 [K05725; EC 2.7.10.2]
Src64B (129946458): tyrosine-protein kinase Src64B [K05704; EC 2.7.10.2]
Rho1 (129949241): ras-like GTP-binding protein Rho1 isoform X1 [K04513]
Pak (129938566): serine/threonine-protein kinase Pak isoform X1 [K04409; EC 2.7.11.1]
Pak3 (129953339): serine/threonine-protein kinase PAK 2 [K04409; EC 2.7.11.1]
Cdc42 (129947015): cdc42 homolog [K04393]
Mtl (129938727): ras-related C3 botulinum toxin substrate 1 [K04392]
RhoL (129941134): ras-like GTP-binding protein RhoL [K04392]
Rac2 (129944343): ras-related protein Rac1 [K04392]
129953258: ras-related protein Rac1 isoform X1 [K04392]
sl (129948041): 1-phosphatidylinositol 4,5-bisphosphate phosphodiesterase gamma-1 [K01116; EC 3.1.4.11]
unc-5 (129949751): netrin receptor unc-5 isoform X1 [K07521]
csw (129953759): tyrosine-protein phosphatase corkscrew isoform X1 [K07293; EC 3.1.3.48]
sli (129940367): protein slit isoform X1 [K06839]
robo1 (129948809): roundabout homolog 2 isoform X1 [K06754]
Abl (129948441): tyrosine-protein kinase Abl isoform X1 [K06619; EC 2.7.10.2]
Akt (129938459): RAC serine/threonine-protein kinase [K04456; EC 2.7.11.1]
sgg (129946364): protein kinase shaggy isoform X1 [K03083; EC 2.7.11.26]
arm (129948012): armadillo segment polarity protein isoform X1 [K02105]
129951772: CDK5 and ABL1 enzyme substrate 2 [K28621]
sns (129949337): nephrin [K24496]
WASp (129939456): actin nucleation-promoting factor WASL [K23612]
mbt (129940610): serine/threonine-protein kinase PAK mbt [K05736; EC 2.7.11.1]
zip (129952400): myosin heavy chain, non-muscle isoform X1 [K10352]
sqh (129946794): myosin regulatory light chain sqh [K12757]
Mlc-c (129951104): myosin-2 essential light chain isoform X1 [K12751]
IRSp53 (129942922): uncharacterized protein LOC129942922 isoform X1 [K05627]
Pax (129951993): paxillin isoform X1 [K05760]
Arf51F (129951829): ADP-ribosylation factor 6 [K07941]
rst (129944315): irregular chiasm C-roughest protein isoform X1 [K25874]
kirre (129946773): irregular chiasm C-roughest protein [K25874]
pyd (129940651): uncharacterized protein LOC129940651 isoform X1 [K05701]
Magi (129952594): membrane-associated guanylate kinase, WW and PDZ domain-containing protein 2 [K05631]
dock (129949320): cytoplasmic protein NCK1 [K19862]
Arp2 (129948275): actin-related protein 2 isoform X1 [K17260]
Arp3 (129947024): actin-related protein 3 [K18584]
Arpc1 (129951523): actin-related protein 2/3 complex subunit 1A-B [K05757]
Arpc2 (129950197): actin-related protein 2/3 complex subunit 2 [K05758]
Arpc3A (129940574): actin-related protein 2/3 complex subunit 3 [K05756]
Arpc4 (129939293): actin-related protein 2/3 complex subunit 4 [K05755]
Arpc5 (129950050): actin-related protein 2/3 complex subunit 5-C [K05754]
baz (129948401): partitioning defective 3 homolog isoform X1 [K04237]
par-6 (129948004): partitioning defective 6 homolog gamma [K06093]
aPKC (129942184): atypical protein kinase C isoform X1 [K06069; EC 2.7.11.13]
CASK (129943118): peripheral plasma membrane protein CASK isoform X1 [K06103; EC 2.7.11.1]
inaC (129942474): protein kinase C, eye isozyme [K02677; EC 2.7.11.13]
129942947: protein kinase C, brain isozyme isoform X1 [K02677; EC 2.7.11.13]
129938465: mitogen-activated protein kinase p38b-like isoform X1 [K04441; EC 2.7.11.24]
bsk (129951673): stress-activated protein kinase JNK [K04440; EC 2.7.11.24]
rl (129948977): mitogen-activated protein kinase ERK-A [K04371; EC 2.7.11.24]
129954200: death-associated protein kinase related [K00907; EC 2.7.11.18]
Actn (129948407): alpha-actinin, sarcomeric isoform X1 [K05699]
Dok (129946366): uncharacterized protein LOC129946366 [K20234]
vap (129942746): ras GTPase-activating protein 1 isoform X1 [K04352]
Pi3K92E (129940010): phosphatidylinositol 4,5-bisphosphate 3-kinase catalytic subunit beta isoform [K00922; EC 2.7.1.153]
drk (129938362): growth factor receptor-bound protein 2 [K04364]
Pdk1 (129946054): 3-phosphoinositide-dependent protein kinase 1 isoform X1 [K06276; EC 2.7.11.1]
mys (129944535): integrin beta-PS [K05719]
cno (129942264): afadin isoform X1 [K05702]
Rap1 (129953335): ras-related protein Rap1 [K04353]
Lar (129943354): tyrosine-protein phosphatase Lar isoform X1 [K05695; EC 3.1.3.48]
kek3 (129949433): uncharacterized protein LOC129949433 [K07523]
Nlg3 (129939863): neuroligin-4, Y-linked [K07378]
Liprin-alpha (129938470): liprin-alpha-1 isoform X1 [K26226]
Grip (129946665): glutamate receptor-interacting protein 2 isoform X1 [K20251]
mim (129952583): probable serine/threonine-protein kinase DDB_G0282963 isoform X1 [K20128]
CAP (129952848): uncharacterized protein LOC129952848 isoform X1 [K06086]
Vinc (129953190): vinculin [K05700]
vari (129952777): protein PALS2 isoform X1 [K28619]
Vav (129944361): protein vav [K05730]
Arr2 (129944271): phosrestin-1 [K13805]
Dsor1 (129947540): dual specificity mitogen-activated protein kinase kinase dSOR1 isoform X1 [K04368; EC 2.7.12.2]
Traf6 (129948038): TNF receptor-associated factor 6 [K03175; EC 2.3.2.27]
